Aryl hydrocarbon receptor response to main mediators PAH and TCDD
Pan troglodytes pathway, WikiPathways WP2586
This pathway was inferred from Homo sapiens pathway WP2586.gpml (WP2586_r142469) with a 96.0% conversion rate.
Classified as: regulatory pathway

The Aryl Hydrocarbon receptor (AhR) is ligand activated transcription factor that regulates wide spectrum of gene expression. The main mediator of AhR is 2,3,7,8-Tetrachlorodibenzo-p-dioxin (TCDD) or polycyclic aromatic hydrocarbons which are widespread environmental pollutant causing a variety of severe health effects, e.g. immunosuppression, carcinogenesis and hepatotoxicity. 

AhR is a member of basic helix-loop-helix-Per-Arnt-Sim (bHLH-PAS) superfamily of transcription factors. In the absence of ligand, the AhR can be found in the cytosol, bound to a dimer of the heat shock protein of 90 kDa (Hsp90) and the immunophilin-like protein, AIP (also known as XAP2 and ARA9). Upon ligand binding, the AHR translocates to the nucleus and binds with ARNT. The AHR/ARNT heterodimer binds to xenobiotic response elements and regulates a diverse set of genes.

Proteins on this pathway have targeted assays available via the CPTAC Assay Portal.

How the pathway is wired (the order is not curated; it follows the arrows of the diagram):
1. TCDD binds AHR
2. PAH binds AHR
3. AIP -> ESR1 (dashed line)
4. AIP -> RET (dashed line; PMID 19366855)
5. AIP -> EBNA-3 (dashed line; PMID 10777214)
6. AIP -> PLAGL1 [nucleus] (dashed line)
7. ESR1 -| NRIP1:NF1:NCOA7:NCOR2:EP300 complex
8. ESR1 -| (ARNT {L}, AHR) (PMID 15837795)
9. NRIP1:NF1:NCOA7:NCOR2:EP300 complex -> (ARNT {L}, AHR)
10. (ARNT {L}, AHR) is linked to CDKN1B [nucleus]
11. (ARNT {L}, AHR) is linked to CDKN1A [nucleus]
12. (ARNT {L}, AHR) drives transcription or translation of CYP1B1 [nucleus] (dashed line)
13. (ARNT {L}, AHR) drives transcription or translation of CYP1A2 [nucleus] (dashed line)
14. (ARNT {L}, AHR) drives transcription or translation of CYP1A1 [nucleus] (dashed line)
15. (ARNT {L}, AHR) drives transcription or translation of XRE [nucleus] (dashed line)
16. CDKN1B [nucleus] -| CDK2 [nucleus] (dashed line; PMID 9488039, 10074425)
17. CDK2 [nucleus] -> RB1 [nucleus] (dashed line)
18. RB1 [nucleus] -| E2F1 [nucleus] (dashed line)
19. E2F1 [nucleus] -> [Cell cycle inhibition] [nucleus] (dashed line)
20. CDKN1A [nucleus] -| CDK2 [nucleus] (dashed line; PMID 14597617)
21. CYP1B1 [nucleus] -> [Modulation of estrogen receptor signaling] [nucleus] (dashed line)
22. CYP1B1 [nucleus] -> [Estrogen metabolism] [nucleus] (dashed line)
23. CYP1A2 [nucleus] is linked to CYP1B1 [nucleus]
24. CYP1A2 [nucleus] -> [Modulation of estrogen receptor signaling] [nucleus] (dashed line)
25. CYP1A2 [nucleus] -> [Estrogen metabolism] [nucleus] (dashed line)
26. CYP1A1 [nucleus] -> PDCD6 (dashed line)
27. CYP1A1 [nucleus] is linked to CYP1A2 [nucleus]
28. CYP1A1 [nucleus] -> [Modulation of estrogen receptor signaling] [nucleus] (dashed line)
29. CYP1A1 [nucleus] -> [Estrogen metabolism] [nucleus] (dashed line)
30. PDCD6 -> (ARNT {L}, AHR)
31. AHR -> STAT1 (dashed line)
32. [EGFR pathway] <-> (NRAS, HRAS, KRAS) (dashed line)
33. [EGFR pathway] -> TNF (dashed line)
34. (NRAS, HRAS, KRAS) => RAF1 {P}
35. RAF1 {P} -> MAP2K1 {P}
36. MAP2K1 {P} -> MAPK1
37. MAPK1 drives transcription or translation of PTGS2 [nucleus] (PMID 19203995)
38. PTGS2 [nucleus] modifies [Cell survival] [nucleus]
39. TNF -> RELA:NFKB1:EP300:PSRC1 complex (dashed line)
40. TNF => RELA:NFKB1 complex
41. TNF drives transcription or translation of CYP1B1 [nucleus] (dashed line; PMID 18336843)
42. RELA:NFKB1:EP300:PSRC1 complex -> MYC [nucleus] (dashed line)
43. RELA:NFKB1:EP300:PSRC1 complex -| CYP1A2 [nucleus] (PMID 7557864)
44. RELA:NFKB1:EP300:PSRC1 complex -| CYP1A1 [nucleus] (PMID 11470802)
45. RELA:NFKB1:EP300:PSRC1 complex -> DRE region [nucleus] (dashed line; PMID 16940415)
46. MYC [nucleus] -> [Proliferation and tumorigenesis] [nucleus] (dashed line)
47. DRE region [nucleus] -> [FAS / FAS-L (Apoptosis)] [nucleus] (dashed line; PMID 16940415)
48. NRIP1 is linked to (ARNT {L}, AHR)
49. RB1 is linked to (ARNT {L}, AHR) (PMID 9712901)
50. NCOA7 -> (ARNT {L}, AHR)
51. NEDD8 is linked to (ARNT {L}, AHR)
52. TCDD is linked to (ARNT {L}, AHR)
53. EP300:PSRC1 complex => RELA:NFKB1 complex
54. EP300:PSRC1 complex -> (ARNT {L}, AHR)
55. KLF6 [nucleus] -> (ARNT {L}, AHR) (dashed line; PMID 23512538)
56. 2xAIP:AHR:2xHSP90AA1 complex -> HSP90AA1:CDC37:SRC {P} complex (PMID 9380030, 8937476)
57. 2xAIP:AHR:2xHSP90AA1 complex is linked to ESR1
58. 2xAIP:AHR:2xHSP90AA1 complex -> VEGFA (dashed line)
59. 2xAIP:AHR:2xHSP90AA1 complex -> NFE2L2 RNA (PMID 20395535, 15790560)
60. 2xAIP:AHR:2xHSP90AA1 complex -> (ARNT {L}, AHR) (dashed line)
61. 2xAIP:AHR:2xHSP90AA1 complex drives transcription or translation of CCL1 [nucleus] (dashed line)
62. HSP90AA1:CDC37:SRC {P} complex -> EGFR {P} (PMID 17934341, 6095293, 10075741)
63. EGFR {P} -> NRAS
64. VEGFA -> [Angiogenesis] (dashed line)
65. NFE2L2 RNA -> (ARNT {L}, AHR) (PMID 17709388)
66. NFE2L2 RNA -> NQO1:HPGDS:GCLC complex (dashed line)
67. NFE2L2 RNA -| CYP1A1:CD36:LPL:NFE2L2:FGF21 complex (dashed line)
68. NFE2L2 RNA -> [Detoxification and metabolism of xenobiotics] [nucleus] (dashed line)
69. NQO1:HPGDS:GCLC complex -| [Oxidative stress] [nucleus]
70. [Detoxification and metabolism of xenobiotics] [nucleus] -> [Cell survival] [nucleus] (dashed line)

Also drawn, without a connecting line: TCDD; PAH; Calcium channel

Members (46): KLF6, VEGFA, CCL1, NQO1, CDKN1B, HSP90AA1, ESR1, ARNT, AIP, CYP1A1, EGFR, EP300, RB1, PLAGL1, RET, NFE2L2, AHR, MYC, TNF, CDC37, SRC, RAF1, MAP2K1, MAPK1, PTGS2, PSRC1, RELA, NFKB1, NCOA7, NRIP1, CD36, LPL, FGF21, HPGDS, GCLC, NF1, NCOR2, CYP1A2, CYP1B1, CDKN1A, CDK2, E2F1, PDCD6, NRAS, HRAS, KRAS

Compounds: TCDD, PAH

Linked pathways: Proliferation and tumorigenesis; EGFR pathway; Angiogenesis; Oxidative stress; Estrogen metabolism; Cell cycle inhibition; Detoxification and metabolism of xenobiotics; Cell survival; FAS / FAS-L (Apoptosis); Modulation of estrogen receptor signaling
Diagram labels: Activation; Protein; Nucleus
Notes on components:
- CCL1: PMID: 16679317 PAHs induce expression of the chemokine CCL1 in an AhR- and calcium-dependent manner.
- ESR1: Estrogen Receptor
- XRE: xenobiotic responsive element
- NCOA7: Official Symbol= NCOA7
- LPL: lipoprotein lipase
Literature for components:
- KLF6: PMID 23512538
- VEGFA: PMID 19617630
- CCL1: PMID 16679317
- CDKN1B: PMID 10398686
- ESR1: PMID 10620335, 19574409
- ARNT {L}: PMID 22903824, 8396713, 9704006
- TCDD: PMID 19474220, 12727795, 956169
- Calcium channel: PMID 18089838
- CYP1A1: PMID 1844873
- EGFR {P}: PMID 9504046, 6095293, 3266253
- PAH: PMID 11097088, 12223212
- RB1: PMID 11259609, 9712901
- EBNA-3: PMID 10777214
- PLAGL1: PMID 22659247
- RET: PMID 19366855
- AIP: PMID 15322122, 10224120
- AHR: PMID 22903824
- HSP90AA1: PMID 21856752, 19158084
- HSP90AA1: PMID 2843537
- MYC: PMID 11114727
- TNF: PMID 17934341
- SRC {P}: PMID 9380030
- PTGS2: PMID 19203995
- EP300: PMID 19255421
- LPL: PMID 18827440
- NCOA7: PMID 10395741
- CYP1A2: PMID 8120057
- CYP1B1: PMID 11502724, 8910454
- HSP90AA1: PMID 15322122
References:
- Lo R et al. (2012) High-resolution genome-wide mapping of AHR and ARNT binding sites by ChIP-Seq. Toxicol Sci. PMID 22903824
- Coats S et al. (1999) A new pathway for mitogen-dependent cdk2 regulation uncovered in p27(Kip1)-deficient cells. Curr Biol. PMID 10074425
- Kekatpure VD et al. (2009) HDAC6 modulates Hsp90 chaperone activity and regulates activation of aryl hydrocarbon receptor signaling. J Biol Chem. PMID 19158084
- Kwon TK et al. (1998) Identification of cdk2 binding sites on the p27Kip1 cyclin-dependent kinase inhibitor. Oncogene. PMID 9488039
- Nebert DW et al. (1991) Human AH locus polymorphism and cancer: inducibility of CYP1A1 and other genes by combustion products and dioxin. Pharmacogenetics. PMID 1844873
- Enan E et al. (1996) Identification of c-Src as the integral component of the cytosolic Ah receptor complex, transducing the signal of 2,3,7,8-tetrachlorodibenzo-p-dioxin (TCDD) through the protein phosphorylation pathway. Biochem Pharmacol. PMID 8937476
- Mayati A et al. (2012) Induction of intracellular calcium concentration by environmental benzo(a)pyrene involves a خ²2-adrenergic receptor/adenylyl cyclase/Epac-1/inositol 1,4,5-trisphosphate pathway in endothelial cells. J Biol Chem. PMID 22167199
- Xu S et al. (2010) Aryl hydrocarbon receptor and NF-E2-related factor 2 are key regulators of human MRP4 expression. Am J Physiol Gastrointest Liver Physiol. PMID 20395535
- N'Diaye M et al. (2006) Aryl hydrocarbon receptor- and calcium-dependent induction of the chemokine CCL1 by the environmental contaminant benzo[a]pyrene. J Biol Chem. PMID 16679317
- Ge NL et al. (1998) A direct interaction between the aryl hydrocarbon receptor and retinoblastoma protein. Linking dioxin signaling to the cell cycle. J Biol Chem. PMID 9712901
- Shimada T et al. (2001) Metabolic activation of polycyclic aromatic hydrocarbons and other procarcinogens by cytochromes P450 1A1 and P450 1B1 allelic variants and other human cytochromes P450 in Salmonella typhimurium NM2009. Drug Metab Dispos. PMID 11502724
- Umannovأ، L et al. (2008) Tumor necrosis factor-alpha potentiates genotoxic effects of benzo[a]pyrene in rat liver epithelial cells through upregulation of cytochrome P450 1B1 expression. Mutat Res. PMID 18336843
- Probst MR et al. (1993) Role of the aryl hydrocarbon receptor nuclear translocator protein in aryl hydrocarbon (dioxin) receptor action. Mol Pharmacol. PMID 8396713
- Muntanأ©-Relat J et al. (1995) Differential effects of cytokines on the inducible expression of CYP1A1, CYP1A2, and CYP3A4 in human hepatocytes in primary culture. Hepatology. PMID 7557864
- Sutter CH et al. (2009) EGF receptor signaling blocks aryl hydrocarbon receptor-mediated transcription and cell differentiation in human epidermal keratinocytes. Proc Natl Acad Sci U S A. PMID 19255421
- Shin S et al. (2007) NRF2 modulates aryl hydrocarbon receptor signaling: influence on adipogenesis. Mol Cell Biol. PMID 17709388
- Biscardi JS et al. (1999) c-Src-mediated phosphorylation of the epidermal growth factor receptor on Tyr845 and Tyr1101 is associated with modulation of receptor function. J Biol Chem. PMID 10075741
- Kazlauskas A et al. (1999) Evidence that the co-chaperone p23 regulates ligand responsiveness of the dioxin (Aryl hydrocarbon) receptor. J Biol Chem. PMID 10224120
- Minami K et al. (2008) Regulation of insulin-like growth factor binding protein-1 and lipoprotein lipase by the aryl hydrocarbon receptor. J Toxicol Sci. PMID 18827440
- Riese DJ 2nd et al. (1998) Specificity within the EGF family/ErbB receptor family signaling network. Bioessays. PMID 9504046
- Monteiro P et al. (2008) Dioxin-mediated up-regulation of aryl hydrocarbon receptor target genes is dependent on the calcium/calmodulin/CaMKIalpha pathway. Mol Pharmacol. PMID 18089838
- Nguyen TA et al. (1999) Interactions of nuclear receptor coactivator/corepressor proteins with the aryl hydrocarbon receptor complex. Arch Biochem Biophys. PMID 10395741
- Beischlag TV et al. (2005) ER alpha-AHR-ARNT protein-protein interactions mediate estradiol-dependent transrepression of dioxin-inducible gene transcription. J Biol Chem. PMID 15837795
- Madhukar BV et al. (1984) Effects of in vivo-administered 2,3,7,8-tetrachlorodibenzo-p-dioxin on receptor binding of epidermal growth factor in the hepatic plasma membrane of rat, guinea pig, mouse, and hamster. Proc Natl Acad Sci U S A. PMID 6095293
- Roman AC et al. (2009) Dioxin receptor deficiency impairs angiogenesis by a mechanism involving VEGF-A depletion in the endothelium and transforming growth factor-beta overexpression in the stroma. J Biol Chem. PMID 19617630
- Yeager RL et al. (2009) Introducing the "TCDD-inducible AhR-Nrf2 gene battery". Toxicol Sci. PMID 19474220
- Klinge CM et al. (2000) The aryl hydrocarbon receptor interacts with estrogen receptor alpha and orphan receptors COUP-TFI and ERRalpha1. Arch Biochem Biophys. PMID 10620335
- Madhukar BV et al. (1988) 2,3,7,8-Tetrachlorodibenzo-p-dioxin causes an increase in protein kinases associated with epidermal growth factor receptor in the hepatic plasma membrane. J Biochem Toxicol. PMID 3266253
- Kimura A et al. (2008) Aryl hydrocarbon receptor regulates Stat1 activation and participates in the development of Th17 cells. Proc Natl Acad Sci U S A. PMID 18607004
- Elferink CJ et al. (2001) Maximal aryl hydrocarbon receptor activity depends on an interaction with the retinoblastoma protein. Mol Pharmacol. PMID 11259609
- Singh NP et al. (2007) Role of dioxin response element and nuclear factor-kappaB motifs in 2,3,7,8-tetrachlorodibenzo-p-dioxin-mediated regulation of Fas and Fas ligand expression. Mol Pharmacol. PMID 16940415
- Takahata S et al. (1998) Transcriptionally active heterodimer formation of an Arnt-like PAS protein, Arnt3, with HIF-1a, HLF, and clock. Biochem Biophys Res Commun. PMID 9704006
- Ke S et al. (2001) Mechanism of suppression of cytochrome P-450 1A1 expression by tumor necrosis factor-alpha and lipopolysaccharide. J Biol Chem. PMID 11470802
- Poland A et al. (1976) Stereospecific, high affinity binding of 2,3,7,8-tetrachlorodibenzo-p-dioxin by hepatic cytosol. Evidence that the binding species is receptor for induction of aryl hydrocarbon hydroxylase. J Biol Chem. PMID 956169
- Miao W et al. (2005) Transcriptional regulation of NF-E2 p45-related factor (NRF2) expression by the aryl hydrocarbon receptor-xenobiotic response element signaling pathway: direct cross-talk between phase I and II drug-metabolizing enzymes. J Biol Chem. PMID 15790560
- Lu H et al. (2011) Nrf2 protects against 2,3,7,8-tetrachlorodibenzo-p-dioxin (TCDD)-induced oxidative injury and steatohepatitis. Toxicol Appl Pharmacol. PMID 21846477
- Blankenship A et al. (1997) 2,3,7,8-Tetrachlorodibenzo-p-dioxin-induced activation of a protein tyrosine kinase, pp60src, in murine hepatic cytosol using a cell-free system. Mol Pharmacol. PMID 9380030
- Trombino AF et al. (2000) Expression of the aryl hydrocarbon receptor/transcription factor (AhR) and AhR-regulated CYP1 gene transcripts in a rat model of mammary tumorigenesis. Breast Cancer Res Treat. PMID 11097088
- Kolluri SK et al. (1999) p27(Kip1) induction and inhibition of proliferation by the intracellular Ah receptor in developing thymus and hepatoma cells. Genes Dev. PMID 10398686
- Kim DW et al. (2000) The RelA NF-kappaB subunit and the aryl hydrocarbon receptor (AhR) cooperate to transactivate the c-myc promoter in mammary cells. Oncogene. PMID 11114727
- Gottifredi V et al. (2004) Decreased p21 levels are required for efficient restart of DNA synthesis after S phase block. J Biol Chem. PMID 14597617
- Billiard SM et al. (2002) Binding of polycyclic aromatic hydrocarbons (PAHs) to teleost aryl hydrocarbon receptors (AHRs). Comp Biochem Physiol B Biochem Mol Biol. PMID 12223212
- Chang KY et al. (2009) Epidermal growth factor-activated aryl hydrocarbon receptor nuclear translocator/HIF-1{beta} signal pathway up-regulates cyclooxygenase-2 gene expression associated with squamous cell carcinoma. J Biol Chem. PMID 19203995
- Park S et al. (2007) Rapid activation of c-Src kinase by dioxin is mediated by the Cdc37-HSP90 complex as part of Ah receptor signaling in MCF10A cells. Biochemistry. PMID 17223712
- Tang YM et al. (1996) Isolation and characterization of the human cytochrome P450 CYP1B1 gene. J Biol Chem. PMID 8910454
- Vargiolu M et al. (2009) The tyrosine kinase receptor RET interacts in vivo with aryl hydrocarbon receptor-interacting protein to alter survivin availability. J Clin Endocrinol Metab. PMID 19366855
- Soshilov A et al. (2011) Ligand displaces heat shock protein 90 from overlapping binding sites within the aryl hydrocarbon receptor ligand-binding domain. J Biol Chem. PMID 21856752
- Kashuba E et al. (2000) Epstein-Barr virus encoded nuclear protein EBNA-3 binds XAP-2, a protein associated with Hepatitis B virus X antigen. Oncogene. PMID 10777214
- Wilson SR et al. (2013) The tumor suppressor Kruppel-like factor 6 is a novel aryl hydrocarbon receptor DNA binding partner. J Pharmacol Exp Ther. PMID 23512538
- Ahmed S et al. (2009) Dioxin increases the interaction between aryl hydrocarbon receptor and estrogen receptor alpha at human promoters. Toxicol Sci. PMID 19574409
- Quattrochi LC et al. (1994) The human CYP1A2 gene and induction by 3-methylcholanthrene. A region of DNA that supports AH-receptor binding and promoter-specific induction. J Biol Chem. PMID 8120057
- Chahal HS et al. (2012) Somatostatin analogs modulate AIP in somatotroph adenomas: the role of the ZAC1 pathway. J Clin Endocrinol Metab. PMID 22659247
- Hollingshead BD et al. (2004) The aryl hydrocarbon (Ah) receptor transcriptional regulator hepatitis B virus X-associated protein 2 antagonizes p23 binding to Ah receptor-Hsp90 complexes and is dispensable for receptor function. J Biol Chem. PMID 15322122
- Bell DR et al. (2000) Binding of aryl hydrocarbon receptor (AhR) to AhR-interacting protein. The role of hsp90. J Biol Chem. PMID 10961990
- Perdew GH (1988) Association of the Ah receptor with the 90-kDa heat shock protein. J Biol Chem. PMID 2843537
- Cheon H et al. (2007) Signaling pathway for 2,3,7,8-tetrachlorodibenzo-p-dioxin-induced TNF-alpha production in differentiated THP-1 human macrophages. Exp Mol Med. PMID 17934341
- Landi MT et al. (2003) TCDD-mediated alterations in the AhR-dependent pathway in Seveso, Italy, 20 years after the accident. Carcinogenesis. PMID 12727795